Gut microbiome atlas model msp_0415: Taurine and hypotaurine metabolism
Organism: Coprobacter sp. CIM:MAG 570 (metagenomic species pangenome msp_0415)
4 reactions.
The model file names no subsystems; reactions are grouped by the subsystem or pathway that their identifiers have in BiGG, VMH, KEGG or MetaCyc, so a group may be only a fragment of its pathway.

1. Acetyl-CoA:orthophosphate acetyltransferase (rxn00173), EC 2.3.1.8
   Phosphate + Acetyl-CoA + H+ <-> CoA + Acetylphosphate  (cytosol)

2. ATP:acetate phosphotransferase (rxn00225), EC 2.7.2.1, 2.7.2.15
   ADP + Acetylphosphate -> ATP + Acetate + H+  (cytosol)

3. 3-Sulfoalanine carboxy-lyase (rxn01231), EC 4.1.1.15, 4.1.1.29
   H+ + L-Cysteate -> CO2 + Taurine  (cytosol)

4. 3-Sulfino-L-alanine carboxy-lyase (rxn01784), EC 4.1.1.15, 4.1.1.29
   H+ + 3-Sulfinoalanine -> CO2 + Hypotaurine  (cytosol)